A KEGG organism pathway
Organism: Sulfolobales archaeon HS-7 (Prokaryotes > Archaea > Thermoproteota > unclassified Sulfolobales)
Derived from the reference map by orthology, which does not show that the pathway is active here.

## Reaction sequence 1 (genes listed for only part of it)
(1) Ammonia => L-Glutamine. ATP + L-Glutamate + Ammonia <=> ADP + Orthophosphate + L-Glutamine (R00253, EC 6.3.1.2). Catalysed by glutamine synthetase: HS7_18440, HS7_16160.
(2) L-Glutamine => Carbamoyl phosphate. 2 ATP + L-Glutamine + HCO3- + H2O <=> 2 ADP + Orthophosphate + L-Glutamate + Carbamoyl phosphate (R00575, EC 6.3.5.5). Catalysed by carbamoyl-phosphate synthase large subunit: HS7_08420; carbamoyl-phosphate synthase small subunit: HS7_08430.
(3) Carbamoyl phosphate => L-Citrulline. Carbamoyl phosphate + L-Ornithine <=> Orthophosphate + L-Citrulline (R01398, EC 2.1.3.3). Catalysed by ornithine carbamoyltransferase: HS7_19010.
(4) L-Citrulline => N-(L-Arginino)succinate. Reaction R01954. No gene is listed for this step.
(5) N-(L-Arginino)succinate => L-Arginine. N-(L-Arginino)succinate <=> Fumarate + L-Arginine (R01086, EC 4.3.2.1). Catalysed by argininosuccinate lyase: argH (HS7_14840).
(6) L-Arginine => CO2 + Ammonia. Reaction R13308. No gene is listed for this step.

## Further reactions
L-Glutamate <=> Ammonia. L-Glutamate + NAD+ + H2O <=> 2-Oxoglutarate + Ammonia + NADH + H+ (R00243, EC 1.4.1.3). Catalysed by glutamate dehydrogenase (NAD(P)+): HS7_04810, HS7_10550.
L-Glutamate <=> Ammonia. L-Glutamate + NADP+ + H2O <=> 2-Oxoglutarate + Ammonia + NADPH + H+ (R00248, EC 1.4.1.3). Catalysed by glutamate dehydrogenase (NAD(P)+): HS7_04810, HS7_10550.
L-Glutamine => Ammonia. L-Glutamine + H2O <=> L-Glutamate + Ammonia (R00256, EC 6.3.5.5). Catalysed by carbamoyl-phosphate synthase large subunit: HS7_08420; carbamoyl-phosphate synthase small subunit: HS7_08430.
2-Oxoglutarate => L-Glutamate. L-Aspartate + 2-Oxoglutarate <=> Oxaloacetate + L-Glutamate (R00355, EC 2.6.1.1). Catalysed by aspartate aminotransferase: HS7_18810.

The pathway described above: Arginine biosynthesis - Sulfolobales archaeon HS-7
KEGG pathway sahs00220
Class: Metabolism > Amino acid metabolism
